EMBL GEMs Pelagibacterium luteolum CGMCC 1 10267: Nucleotides and nucleic acids
Organism: Pelagibacterium luteolum CGMCC 1 10267
6 reactions and 5 genes.
The model file names no subsystems; reactions are grouped by the subsystem or pathway that their identifiers have in BiGG, VMH, KEGG or MetaCyc, so a group may be only a fragment of its pathway.

- H2O + 3'-AMP => Adenosine + Phosphate in the cytosol. 3  nucleotidase  3  AMP (EC 3.1.3.6), encoded by WP_090594184.1.
- H2O + 3'-UMP => Phosphate + Uridine in the cytosol. 3  nucleotidase  3  UMP (EC 3.1.3.6), encoded by WP_090594184.1.
- H2O + 3'-cmp => Cytidine + Phosphate in the cytosol. 3  nucleotidase  3  cMP (EC 3.1.3.6), encoded by WP_090594184.1.
- H2O + 3'-GMP => Guanosine + Phosphate in the cytosol. 3  nucleotidase  guanosine 3  phosphate (EC 3.1.3.6), encoded by WP_090594184.1.
- ATP + N2-Formyl-N1-(5-phospho-D-ribosyl)glycinamide + L-Glutamine + H2O => ADP + 2-(Formamido)-N1-(5-phospho-D-ribosyl)acetamidine + L-Glutamate + 2 H+ + Phosphate in the cytosol. Phosphoribosylformylglycinamidine synthase (EC 6.3.5.3), encoded by WP_090597799.1 and WP_090597801.1 and WP_090597805.1.
- 2 H2O + O2 + Urate => Allantoin + CO2 + Hydrogen peroxide in the cytosol. Uricase (EC 1.7.3.3), encoded by WP_090594422.1.